One subsystem of EMBL GEMs Saccharopolyspora jiangxiensis CGMCC 4 3529, a genome-scale metabolic model of Saccharopolyspora jiangxiensis CGMCC 4 3529: 5 reactions and 3 genes.
The model file names no subsystems; reactions are grouped by the subsystem or pathway that their identifiers have in BiGG, VMH, KEGG or MetaCyc, so a group may be only a fragment of its pathway.

1. FMNH2 dependent monooxygenase
   Reduced FMN + O2 + Taurine → Aminoacetaldehyde + FMN + H+ + H2O + Sulfite  (cytosol)
   Genes: WP_093356578.1

2. Aminoacetaldehyde oxidation
   Aminoacetaldehyde + H2O + NAD+ → Glycine + 2 H+ + NADH  (cytosol)

3. Thiosulfate Reductase, EC 2.8.1.3
   2 Reduced glutathione + Thiosulfate ⇌ Oxidized glutathione + Hydrogen sulfide + Sulfite  (cytosol)

4. MSHAMID
   H2O + Bimane conjugated mycothiol (mtb) → 1D-myo-inositol 2-deoxy-D-glucopyranoside + Acetyl-cystine-bimane  (cytosol)
   Genes: WP_093349449.1

5. Mycothiol synthase
   Acetyl-CoA + Cys-1D-myo-inositol 2-deoxy-D-glucopyranoside → CoA + Mycothiol (reduced)  (cytosol)
   Genes: WP_093358194.1

Genes: WP_093356578.1, WP_093349449.1, WP_093358194.1

Subsystem: Sulfur metabolism